Cell Envelope Biosynthesis in Bradyrhizobium lablabi GAS499
Subsystem of EMBL GEMs Bradyrhizobium lablabi GAS499, a genome-scale metabolic model of Bradyrhizobium lablabi GAS499. It holds 126 reactions and 63 genes.
The model file names no subsystems; reactions are grouped by the subsystem or pathway that their identifiers have in BiGG, VMH, KEGG or MetaCyc, so a group may be only a fragment of its pathway.

reaction | equation | compartment | EC | gene rule | PMID
3OAR40: 3-oxoacyl-[acyl-carrier-protein] reductase (n-C4:0) | Acetoacetyl-ACP + H+ + Nicotinamide adenine dinucleotide phosphate - reduced <=> (3R)-3-Hydroxyacyl-[acyl-carrier protein] + Nicotinamide adenine dinucleotide phosphate | cytosol | 1.1.1.100 | WP_079536172.1 or WP_079536646.1 or WP_079540827.1 or WP_079543270.1 or WP_079544623.1 | -
3HAD40: 3-hydroxyacyl-[acyl-carrier-protein] dehydratase (n-C4:0) | (3R)-3-Hydroxyacyl-[acyl-carrier protein] => But-2-enoyl-[acyl-carrier protein] + H2O | cytosol | 4.2.1.58 | WP_079536928.1 or WP_079540228.1 or WP_079544317.1 | -
EAR40x: Enoyl-[acyl-carrier-protein] reductase (NADH) (n-C4:0) | But-2-enoyl-[acyl-carrier protein] + H+ + Nicotinamide adenine dinucleotide - reduced => Butyryl-ACP (n-C4:0ACP) + Nicotinamide adenine dinucleotide | cytosol | 2.3.1.- | WP_079537183.1 or WP_079540224.1 or WP_079541252.1 | -
3OAS60: 3-oxoacyl-[acyl-carrier-protein] synthase (n-C6:0) | Butyryl-ACP (n-C4:0ACP) + H+ + Malonyl-[acyl-carrier protein] => 3-Oxohexanoyl-[acyl-carrier protein] + Acyl carrier protein + CO2 | cytosol | 2.3.1.86 | WP_079540226.1 or WP_079544176.1 or WP_079544622.1 | -
3OAR60: 3-oxoacyl-[acyl-carrier-protein] reductase (n-C6:0) | 3-Oxohexanoyl-[acyl-carrier protein] + H+ + Nicotinamide adenine dinucleotide phosphate - reduced <=> (R)-3-Hydroxyhexanoyl-[acyl-carrier protein] + Nicotinamide adenine dinucleotide phosphate | cytosol | 2.3.1.86 | WP_079536172.1 or WP_079536646.1 or WP_079540827.1 or WP_079543270.1 or WP_079544623.1 | -
3HAD60: 3-hydroxyacyl-[acyl-carrier-protein] dehydratase (n-C6:0) | (R)-3-Hydroxyhexanoyl-[acyl-carrier protein] => H2O + Trans-Hex-2-enoyl-[acyl-carrier protein] | cytosol | 4.2.1.59 | WP_079536928.1 or WP_079540228.1 or WP_079544317.1 | -
EAR60x: Enoyl-[acyl-carrier-protein] reductase (NADH) (n-C6:0) | H+ + Nicotinamide adenine dinucleotide - reduced + Trans-Hex-2-enoyl-[acyl-carrier protein] => Hexanoyl-ACP (n-C6:0ACP) + Nicotinamide adenine dinucleotide | cytosol | 2.3.1.- | WP_079537183.1 or WP_079540224.1 or WP_079541252.1 | -
3OAS80: 3-oxoacyl-[acyl-carrier-protein] synthase (n-C8:0) | H+ + Hexanoyl-ACP (n-C6:0ACP) + Malonyl-[acyl-carrier protein] => 3-Oxooctanoyl-[acyl-carrier protein] + Acyl carrier protein + CO2 | cytosol | 2.3.1.86 | WP_079540226.1 or WP_079544176.1 or WP_079544622.1 | -
3OAR80: 3-oxoacyl-[acyl-carrier-protein] reductase (n-C8:0) | 3-Oxooctanoyl-[acyl-carrier protein] + H+ + Nicotinamide adenine dinucleotide phosphate - reduced <=> (R)-3-Hydroxyoctanoyl-[acyl-carrier protein] + Nicotinamide adenine dinucleotide phosphate | cytosol | 2.3.1.86 | WP_079536172.1 or WP_079536646.1 or WP_079540827.1 or WP_079543270.1 or WP_079544623.1 | -
3HAD80: 3-hydroxyacyl-[acyl-carrier-protein] dehydratase (n-C8:0) | (R)-3-Hydroxyoctanoyl-[acyl-carrier protein] => H2O + Trans-Oct-2-enoyl-[acyl-carrier protein] | cytosol | 4.2.1.59 | WP_079536928.1 or WP_079540228.1 or WP_079544317.1 | -
EAR80x: Enoyl-[acyl-carrier-protein] reductase (NADH) (n-C8:0) | H+ + Nicotinamide adenine dinucleotide - reduced + Trans-Oct-2-enoyl-[acyl-carrier protein] => Nicotinamide adenine dinucleotide + Octanoyl-ACP (n-C8:0ACP) | cytosol | 2.3.1.- | WP_079537183.1 or WP_079540224.1 or WP_079541252.1 | -
3OAS100: 3-oxoacyl-[acyl-carrier-protein] synthase (n-C10:0) | H+ + Malonyl-[acyl-carrier protein] + Octanoyl-ACP (n-C8:0ACP) => 3-Oxodecanoyl-[acyl-carrier protein] + Acyl carrier protein + CO2 | cytosol | 2.3.1.86 | WP_079540226.1 or WP_079544176.1 or WP_079544622.1 | -
3OAR100: 3-oxoacyl-[acyl-carrier-protein] reductase (n-C10:0) | 3-Oxodecanoyl-[acyl-carrier protein] + H+ + Nicotinamide adenine dinucleotide phosphate - reduced <=> (R)-3-Hydroxydecanoyl-[acyl-carrier protein] + Nicotinamide adenine dinucleotide phosphate | cytosol | 2.3.1.86 | WP_079536172.1 or WP_079536646.1 or WP_079540827.1 or WP_079543270.1 or WP_079544623.1 | -
3HAD100: 3-hydroxyacyl-[acyl-carrier-protein] dehydratase (n-C10:0) | (R)-3-Hydroxydecanoyl-[acyl-carrier protein] => H2O + Trans-Dec-2-enoyl-[acyl-carrier protein] | cytosol | 4.2.1.59 | WP_079536928.1 or WP_079540228.1 or WP_079544317.1 | -
EAR100x: Enoyl-[acyl-carrier-protein] reductase (NADH) (n-C10:0) | H+ + Nicotinamide adenine dinucleotide - reduced + Trans-Dec-2-enoyl-[acyl-carrier protein] => Decanoyl-ACP (n-C10:0ACP) + Nicotinamide adenine dinucleotide | cytosol | 2.3.1.- | WP_079537183.1 or WP_079540224.1 or WP_079541252.1 | -
3OAS120: 3-oxoacyl-[acyl-carrier-protein] synthase (n-C12:0) | Decanoyl-ACP (n-C10:0ACP) + H+ + Malonyl-[acyl-carrier protein] => 3-Oxododecanoyl-[acyl-carrier protein] + Acyl carrier protein + CO2 | cytosol | 2.3.1.86 | WP_079540226.1 or WP_079544176.1 or WP_079544622.1 | -
3OAR120: 3-oxoacyl-[acyl-carrier-protein] reductase (n-C12:0) | 3-Oxododecanoyl-[acyl-carrier protein] + H+ + Nicotinamide adenine dinucleotide phosphate - reduced <=> (R)-3-Hydroxydodecanoyl-[acyl-carrier protein] + Nicotinamide adenine dinucleotide phosphate | cytosol | 2.3.1.86 | WP_079536172.1 or WP_079536646.1 or WP_079540827.1 or WP_079543270.1 or WP_079544623.1 | -
3HAD120: 3-hydroxyacyl-[acyl-carrier-protein] dehydratase (n-C12:0) | (R)-3-Hydroxydodecanoyl-[acyl-carrier protein] => H2O + Trans-Dodec-2-enoyl-[acyl-carrier protein] | cytosol | 4.2.1.59 | WP_079536928.1 or WP_079540228.1 or WP_079544317.1 | -
EAR120x: Enoyl-[acyl-carrier-protein] reductase (NADH) (n-C12:0) | H+ + Nicotinamide adenine dinucleotide - reduced + Trans-Dodec-2-enoyl-[acyl-carrier protein] => Dodecanoyl-ACP (n-C12:0ACP) + Nicotinamide adenine dinucleotide | cytosol | 2.3.1.- | WP_079537183.1 or WP_079540224.1 or WP_079541252.1 | -
3OAS140: 3-oxoacyl-[acyl-carrier-protein] synthase (n-C14:0) | Dodecanoyl-ACP (n-C12:0ACP) + H+ + Malonyl-[acyl-carrier protein] => 3-Oxotetradecanoyl-[acyl-carrier protein] + Acyl carrier protein + CO2 | cytosol | 2.3.1.86 | WP_079540226.1 or WP_079544176.1 or WP_079544622.1 | -
3OAR140: 3-oxoacyl-[acyl-carrier-protein] reductase (n-C14:0) | 3-Oxotetradecanoyl-[acyl-carrier protein] + H+ + Nicotinamide adenine dinucleotide phosphate - reduced <=> (R)-3-Hydroxytetradecanoyl-[acyl-carrier protein] + Nicotinamide adenine dinucleotide phosphate | cytosol | 2.3.1.86 | WP_079536172.1 or WP_079536646.1 or WP_079540827.1 or WP_079543270.1 or WP_079544623.1 | -
3HAD140: 3-hydroxyacyl-[acyl-carrier-protein] dehydratase (n-C14:0) | (R)-3-Hydroxytetradecanoyl-[acyl-carrier protein] => H2O + Trans-Tetradec-2-enoyl-[acyl-carrier protein] | cytosol | 4.2.1.59 | WP_079536928.1 or WP_079540228.1 or WP_079544317.1 | -
EAR140x: Enoyl-[acyl-carrier-protein] reductase (NADH) (n-C14:0) | H+ + Nicotinamide adenine dinucleotide - reduced + Trans-Tetradec-2-enoyl-[acyl-carrier protein] => Myristoyl-ACP (n-C14:0ACP) + Nicotinamide adenine dinucleotide | cytosol | 2.3.1.- | WP_079537183.1 or WP_079540224.1 or WP_079541252.1 | -
3OAS160: 3-oxoacyl-[acyl-carrier-protein] synthase (n-C16:0) | H+ + Malonyl-[acyl-carrier protein] + Myristoyl-ACP (n-C14:0ACP) => 3-Oxohexadecanoyl-[acyl-carrier protein] + Acyl carrier protein + CO2 | cytosol | 2.3.1.86 | WP_079540226.1 or WP_079544176.1 or WP_079544622.1 | -
3OAR160: 3-oxoacyl-[acyl-carrier-protein] reductase (n-C16:0) | 3-Oxohexadecanoyl-[acyl-carrier protein] + H+ + Nicotinamide adenine dinucleotide phosphate - reduced <=> R-3-hydroxypalmitoyl-[acyl-carrier protein] + Nicotinamide adenine dinucleotide phosphate | cytosol | 2.3.1.86 | WP_079536172.1 or WP_079536646.1 or WP_079540827.1 or WP_079543270.1 or WP_079544623.1 | -
3HAD160: 3-hydroxyacyl-[acyl-carrier-protein] dehydratase (n-C16:0) | R-3-hydroxypalmitoyl-[acyl-carrier protein] => H2O + Trans-Hexadec-2-enoyl-[acyl-carrier protein] | cytosol | 4.2.1.59 | WP_079536928.1 or WP_079540228.1 or WP_079544317.1 | -
EAR160x: Enoyl-[acyl-carrier-protein] reductase (NADH) (n-C16:0) | H+ + Nicotinamide adenine dinucleotide - reduced + Trans-Hexadec-2-enoyl-[acyl-carrier protein] => Nicotinamide adenine dinucleotide + Palmitoyl-ACP (n-C16:0ACP) | cytosol | 1.3.1.9 | WP_079537183.1 or WP_079540224.1 or WP_079541252.1 | -
3OAS180: 3-oxoacyl-[acyl-carrier-protein] synthase (n-C18:0) | H+ + Malonyl-[acyl-carrier protein] + Palmitoyl-ACP (n-C16:0ACP) => 3-Oxooctadecanoyl-[acyl-carrier protein] + Acyl carrier protein + CO2 | cytosol | 2.3.1.41 | WP_079540226.1 or WP_079544176.1 or WP_079544622.1 | -
3OAR180: 3-oxoacyl-[acyl-carrier-protein] reductase (n-C18:0) | 3-Oxooctadecanoyl-[acyl-carrier protein] + H+ + Nicotinamide adenine dinucleotide phosphate - reduced <=> (R)-3-Hydroxyoctadecanoyl-[acyl-carrier protein] + Nicotinamide adenine dinucleotide phosphate | cytosol | 1.1.1.100 | WP_079536172.1 or WP_079536646.1 or WP_079540827.1 or WP_079543270.1 or WP_079544623.1 | -
3HAD180: 3-hydroxyacyl-[acyl-carrier-protein] dehydratase (n-C18:0) | (R)-3-Hydroxyoctadecanoyl-[acyl-carrier protein] => H2O + Trans-octadec-2-enoyl-[acyl-carrier protein] | cytosol | 4.2.1.61 | WP_079536928.1 or WP_079540228.1 or WP_079544317.1 | -
EAR180x: Enoyl-[acyl-carrier-protein] reductase (NADH) (n-C18:0) | H+ + Nicotinamide adenine dinucleotide - reduced + Trans-octadec-2-enoyl-[acyl-carrier protein] => Nicotinamide adenine dinucleotide + Octadecanoyl-ACP (n-C18:0ACP) | cytosol | 1.3.1.9 | WP_079537183.1 or WP_079540224.1 or WP_079541252.1 | -
EAR180y: Enoyl-[acyl-carrier-protein] reductase (NADPH) (n-C18:0) | H+ + Nicotinamide adenine dinucleotide phosphate - reduced + Trans-octadec-2-enoyl-[acyl-carrier protein] => Nicotinamide adenine dinucleotide phosphate + Octadecanoyl-ACP (n-C18:0ACP) | cytosol | 1.3.1.10 | WP_079540224.1 or WP_079541252.1 | -
AACPS1: Acyl-[acyl-carrier-protein] synthetase (n-C14:0) | Acyl carrier protein + ATP + Tetradecanoate (n-C14:0) => AMP + Myristoyl-ACP (n-C14:0ACP) + Diphosphate | cytosol | 6.2.1.20 | WP_079541533.1 or WP_079544155.1 | -
AACPS2: Acyl-[acyl-carrier-protein] synthetase  (n-C14:1) | Acyl carrier protein + ATP + Tetradecenoate (n-C14:1) => AMP + Diphosphate + Cis-tetradec-7-enoyl-[acyl-carrier protein] (n-C14:1) | cytosol | 6.2.1.20 | WP_079541533.1 or WP_079544155.1 | -
3OAS161: 3-oxoacyl-[acyl-carrier-protein] synthase (n-C16:1) | H+ + Malonyl-[acyl-carrier protein] + Cis-tetradec-7-enoyl-[acyl-carrier protein] (n-C14:1) => 3-oxo-cis-palm-9-eoyl-[acyl-carrier protein] + Acyl carrier protein + CO2 | cytosol | 2.3.1.41 | WP_079540226.1 or WP_079544176.1 or WP_079544622.1 | -
3OAR161: 3-oxoacyl-[acyl-carrier-protein] reductase (n-C16:1) | 3-oxo-cis-palm-9-eoyl-[acyl-carrier protein] + H+ + Nicotinamide adenine dinucleotide phosphate - reduced => (R)-3-hydroxy-cis-palm-9-eoyl-[acyl-carrier protein] + Nicotinamide adenine dinucleotide phosphate | cytosol | 1.1.1.100 | WP_079536172.1 or WP_079536646.1 or WP_079540827.1 or WP_079543270.1 or WP_079544623.1 | -
3HAD161: 3-hydroxyacyl-[acyl-carrier-protein] dehydratase (n-C16:1) | (R)-3-hydroxy-cis-palm-9-eoyl-[acyl-carrier protein] => H2O + Trans-3-cis-9-palmitoleoyl-[acyl-carrier protein] | cytosol | 4.2.1.61 | WP_079536928.1 or WP_079540228.1 or WP_079544317.1 | -
EAR161x: Enoyl-[acyl-carrier-protein] reductase (NADH) (n-C16:1) | H+ + Nicotinamide adenine dinucleotide - reduced + Trans-3-cis-9-palmitoleoyl-[acyl-carrier protein] => Cis-hexadec-9-enoyl-[acyl-carrier protein] (n-C16:1) + Nicotinamide adenine dinucleotide | cytosol | 1.3.1.9 | WP_079537183.1 or WP_079540224.1 or WP_079541252.1 | -
3OAS181: 3-oxoacyl-[acyl-carrier-protein] synthase (n-C18:1) | H+ + Cis-hexadec-9-enoyl-[acyl-carrier protein] (n-C16:1) + Malonyl-[acyl-carrier protein] => 3-oxo-cis-vacc-11-enoyl-[acyl-carrier protein] + Acyl carrier protein + CO2 | cytosol | 2.3.1.179 | WP_079540226.1 or WP_079544176.1 or WP_079544622.1 | -
3OAR181: 3-oxoacyl-[acyl-carrier-protein] reductase (n-C18:1) | 3-oxo-cis-vacc-11-enoyl-[acyl-carrier protein] + H+ + Nicotinamide adenine dinucleotide phosphate - reduced => (R)-3-hydroxy-cis-vacc-11-enoyl-[acyl-carrier protein] + Nicotinamide adenine dinucleotide phosphate | cytosol | 1.1.1.100 | WP_079536172.1 or WP_079536646.1 or WP_079540827.1 or WP_079543270.1 or WP_079544623.1 | -
3HAD181: 3-hydroxyacyl-[acyl-carrier-protein] dehydratase (n-C18:1) | (R)-3-hydroxy-cis-vacc-11-enoyl-[acyl-carrier protein] => H2O + Trans-3-cis-11-vacceoyl-[acyl-carrier protein] | cytosol | 4.2.1.61 | WP_079536928.1 or WP_079540228.1 or WP_079544317.1 | -
EAR181x: Enoyl-[acyl-carrier-protein] reductase (NADH) (n-C18:1) | H+ + Nicotinamide adenine dinucleotide - reduced + Trans-3-cis-11-vacceoyl-[acyl-carrier protein] => Nicotinamide adenine dinucleotide + Cis-octadec-11-enoyl-[acyl-carrier protein] (n-C18:1) | cytosol | 1.3.1.9 | WP_079537183.1 or WP_079540224.1 or WP_079541252.1 | -
EAR181y: Enoyl-[acyl-carrier-protein] reductase (NADPH) (n-C18:1) | H+ + Nicotinamide adenine dinucleotide phosphate - reduced + Trans-3-cis-11-vacceoyl-[acyl-carrier protein] => Nicotinamide adenine dinucleotide phosphate + Cis-octadec-11-enoyl-[acyl-carrier protein] (n-C18:1) | cytosol | 1.3.1.10 | WP_079540224.1 or WP_079541252.1 | -
AACPS3: Acyl-[acyl-carrier-protein] synthetase  (n-C16:0) | Acyl carrier protein + ATP + Hexadecanoate (n-C16:0) => AMP + Palmitoyl-ACP (n-C16:0ACP) + Diphosphate | cytosol | 6.2.1.20 | WP_079541533.1 or WP_079544155.1 | -
AACPS4: Acyl-[acyl-carrier-protein] synthetase  (n-C16:1) | Acyl carrier protein + ATP + Hexadecenoate (n-C16:1) => AMP + Cis-hexadec-9-enoyl-[acyl-carrier protein] (n-C16:1) + Diphosphate | cytosol | - | WP_079541533.1 or WP_079544155.1 | -
AACPS5: Acyl-[acyl-carrier-protein] synthetase  (n-C18:1) | Acyl carrier protein + ATP + Octadecenoate (n-C18:1) => AMP + Cis-octadec-11-enoyl-[acyl-carrier protein] (n-C18:1) + Diphosphate | cytosol | - | WP_079541533.1 or WP_079544155.1 | -
AACPS6: Acyl-[acyl-carrier-protein] synthetase  (n-C18:0) | Acyl carrier protein + ATP + Octadecanoate (n-C18:0) => AMP + Octadecanoyl-ACP (n-C18:0ACP) + Diphosphate | cytosol | 6.2.1.20 | WP_079541533.1 or WP_079544155.1 | -
AACPS7: Acyl-[acyl-carrier-protein] synthetase  (n-C12:0) | Acyl carrier protein + ATP + Dodecanoate (n-C12:0) => AMP + Dodecanoyl-ACP (n-C12:0ACP) + Diphosphate | cytosol | 6.2.1. | WP_079541533.1 or WP_079544155.1 | -
AACPS8: Acyl-[acyl-carrier-protein] synthetase  (n-C10:0) | Acyl carrier protein + ATP + Decanoate (n-C10:0) => AMP + Decanoyl-ACP (n-C10:0ACP) + Diphosphate | cytosol | 6.2.1.20 | WP_079541533.1 or WP_079544155.1 | -
AACPS9: Acyl-[acyl-carrier-protein] synthetase  (n-C8:0) | Acyl carrier protein + ATP + Octanoate (n-C8:0) => AMP + Octanoyl-ACP (n-C8:0ACP) + Diphosphate | cytosol | 6.2.1. | WP_079541533.1 or WP_079544155.1 | -
EAR161y: Enoyl-[acyl-carrier-protein] reductase (NADPH) (n-C16:1) | H+ + Nicotinamide adenine dinucleotide phosphate - reduced + Trans-3-cis-9-palmitoleoyl-[acyl-carrier protein] => Cis-hexadec-9-enoyl-[acyl-carrier protein] (n-C16:1) + Nicotinamide adenine dinucleotide phosphate | cytosol | 1.3.1.10 | WP_079540224.1 or WP_079541252.1 | -
EAR160y: Enoyl-[acyl-carrier-protein] reductase (NADPH) (n-C16:0) | H+ + Nicotinamide adenine dinucleotide phosphate - reduced + Trans-Hexadec-2-enoyl-[acyl-carrier protein] => Nicotinamide adenine dinucleotide phosphate + Palmitoyl-ACP (n-C16:0ACP) | cytosol | 1.3.1.10 | WP_079540224.1 or WP_079541252.1 | -
EAR140y: Enoyl-[acyl-carrier-protein] reductase (NADPH) (n-C14:0) | H+ + Nicotinamide adenine dinucleotide phosphate - reduced + Trans-Tetradec-2-enoyl-[acyl-carrier protein] => Myristoyl-ACP (n-C14:0ACP) + Nicotinamide adenine dinucleotide phosphate | cytosol | 2.3.1.86 | WP_079540224.1 or WP_079541252.1 | -
EAR120y: Enoyl-[acyl-carrier-protein] reductase (NADPH) (n-C12:0) | H+ + Nicotinamide adenine dinucleotide phosphate - reduced + Trans-Dodec-2-enoyl-[acyl-carrier protein] => Dodecanoyl-ACP (n-C12:0ACP) + Nicotinamide adenine dinucleotide phosphate | cytosol | 2.3.1.86 | WP_079540224.1 or WP_079541252.1 | -
EAR100y: Enoyl-[acyl-carrier-protein] reductase (NADPH) (n-C10:0) | H+ + Nicotinamide adenine dinucleotide phosphate - reduced + Trans-Dec-2-enoyl-[acyl-carrier protein] => Decanoyl-ACP (n-C10:0ACP) + Nicotinamide adenine dinucleotide phosphate | cytosol | 2.3.1.86 | WP_079540224.1 or WP_079541252.1 | -
T2DECAI: Trans-2-decenoyl-ACP isomerase | Trans-Dec-2-enoyl-[acyl-carrier protein] <=> Cis-dec-3-enoyl-[acyl-carrier protein] (n-C10:1) | cytosol | - | WP_079540228.1 or WP_079544317.1 | -
3OAS121: 3-oxoacyl-[acyl-carrier-protein] synthase (n-C12:1) | Cis-dec-3-enoyl-[acyl-carrier protein] (n-C10:1) + H+ + Malonyl-[acyl-carrier protein] => 3-oxo-cis-dodec-5-enoyl-[acyl-carrier protein] + Acyl carrier protein + CO2 | cytosol | 2.3.1.41 | WP_079540226.1 or WP_079544176.1 or WP_079544622.1 | -
3OAR121: 3-oxoacyl-[acyl-carrier-protein] reductase (n-C12:1) | 3-oxo-cis-dodec-5-enoyl-[acyl-carrier protein] + H+ + Nicotinamide adenine dinucleotide phosphate - reduced => (R)-3-hydroxy-cis-dodec-5-enoyl-[acyl-carrier protein] + Nicotinamide adenine dinucleotide phosphate | cytosol | 1.1.1.100 | WP_079536172.1 or WP_079536646.1 or WP_079540827.1 or WP_079543270.1 or WP_079544623.1 | -
3HAD121: 3-hydroxyacyl-[acyl-carrier-protein] dehydratase (n-C12:1) | (R)-3-hydroxy-cis-dodec-5-enoyl-[acyl-carrier protein] => H2O + Trans-3-cis-5-dodecenoyl-[acyl-carrier protein] | cytosol | 4.2.1.61 | WP_079536928.1 or WP_079540228.1 or WP_079544317.1 | -
EAR121x: Enoyl-[acyl-carrier-protein] reductase (NADH) (n-C12:1) | H+ + Nicotinamide adenine dinucleotide - reduced + Trans-3-cis-5-dodecenoyl-[acyl-carrier protein] => Cis-dodec-5-enoyl-[acyl-carrier protein] (n-C12:1) + Nicotinamide adenine dinucleotide | cytosol | 1.3.1.9 | WP_079537183.1 or WP_079540224.1 or WP_079541252.1 | -
3OAS141: 3-oxoacyl-[acyl-carrier-protein] synthase (n-C14:1) | Cis-dodec-5-enoyl-[acyl-carrier protein] (n-C12:1) + H+ + Malonyl-[acyl-carrier protein] => 3-oxo-cis-myristol-7-eoyl-[acyl-carrier protein] + Acyl carrier protein + CO2 | cytosol | 2.3.1.41 | WP_079540226.1 or WP_079544176.1 or WP_079544622.1 | -
3OAR141: 3-oxoacyl-[acyl-carrier-protein] reductase (n-C14:1) | 3-oxo-cis-myristol-7-eoyl-[acyl-carrier protein] + H+ + Nicotinamide adenine dinucleotide phosphate - reduced => (R)-3-hydroxy-cis-myristol-7-eoyl-[acyl-carrier protein] + Nicotinamide adenine dinucleotide phosphate | cytosol | 1.1.1.100 | WP_079536172.1 or WP_079536646.1 or WP_079540827.1 or WP_079543270.1 or WP_079544623.1 | -
3HAD141: 3-hydroxyacyl-[acyl-carrier-protein] dehydratase (n-C14:1) | (R)-3-hydroxy-cis-myristol-7-eoyl-[acyl-carrier protein] => H2O + Trans-3-cis-7-myristoleoyl-[acyl-carrier protein] | cytosol | 4.2.1.61 | WP_079536928.1 or WP_079540228.1 or WP_079544317.1 | -
EAR141x: Enoyl-[acyl-carrier-protein] reductase (NADH) (n-C14:1) | H+ + Nicotinamide adenine dinucleotide - reduced + Trans-3-cis-7-myristoleoyl-[acyl-carrier protein] => Nicotinamide adenine dinucleotide + Cis-tetradec-7-enoyl-[acyl-carrier protein] (n-C14:1) | cytosol | 1.3.1.9 | WP_079537183.1 or WP_079540224.1 or WP_079541252.1 | -
EAR141y: Enoyl-[acyl-carrier-protein] reductase (NADPH) (n-C14:1) | H+ + Nicotinamide adenine dinucleotide phosphate - reduced + Trans-3-cis-7-myristoleoyl-[acyl-carrier protein] => Nicotinamide adenine dinucleotide phosphate + Cis-tetradec-7-enoyl-[acyl-carrier protein] (n-C14:1) | cytosol | 1.3.1.10 | WP_079540224.1 or WP_079541252.1 | -
EAR121y: Enoyl-[acyl-carrier-protein] reductase (NADPH) (n-C12:1) | H+ + Nicotinamide adenine dinucleotide phosphate - reduced + Trans-3-cis-5-dodecenoyl-[acyl-carrier protein] => Cis-dodec-5-enoyl-[acyl-carrier protein] (n-C12:1) + Nicotinamide adenine dinucleotide phosphate | cytosol | 1.3.1.10 | WP_079540224.1 or WP_079541252.1 | -
EAR80y: Enoyl-[acyl-carrier-protein] reductase (NADPH) (n-C8:0) | H+ + Nicotinamide adenine dinucleotide phosphate - reduced + Trans-Oct-2-enoyl-[acyl-carrier protein] => Nicotinamide adenine dinucleotide phosphate + Octanoyl-ACP (n-C8:0ACP) | cytosol | 2.3.1.86 | WP_079540224.1 or WP_079541252.1 | -
EAR60y: Enoyl-[acyl-carrier-protein] reductase (NADPH) (n-C6:0) | H+ + Nicotinamide adenine dinucleotide phosphate - reduced + Trans-Hex-2-enoyl-[acyl-carrier protein] => Hexanoyl-ACP (n-C6:0ACP) + Nicotinamide adenine dinucleotide phosphate | cytosol | 2.3.1.86 | WP_079540224.1 or WP_079541252.1 | -
EAR40y: Enoyl-[acyl-carrier-protein] reductase (NADPH) (n-C4:0) | But-2-enoyl-[acyl-carrier protein] + H+ + Nicotinamide adenine dinucleotide phosphate - reduced => Butyryl-ACP (n-C4:0ACP) + Nicotinamide adenine dinucleotide phosphate | cytosol | 2.3.1.86 | WP_079540224.1 or WP_079541252.1 | -
ALAALAr: D-alanine-D-alanine ligase (reversible) | 2 D-Alanine + ATP <=> ADP + D-Alanyl-D-alanine + H+ + Phosphate | cytosol | 6.3.2.4 | WP_079538175.1 | -
UGMDDS: UDP-N-acetylmuramoyl-L-alanyl-D-glutamyl-meso-2,6-diaminopimeloyl-D-alanyl-D-alanine synthetase | D-Alanyl-D-alanine + ATP + UDP-N-acetylmuramoyl-L-alanyl-D-gamma-glutamyl-meso-2,6-diaminopimelate => ADP + H+ + Phosphate + UDP-N-acetylmuramoyl-L-alanyl-D-glutamyl-meso-2,6-diaminopimeloyl-D-alanyl-D-alanine | cytosol | 6.3.2.10 | WP_079538183.1 | -
PAPPT3: Phospho-N-acetylmuramoyl-pentapeptide-transferase (meso-2,6-diaminopimelate) | Undecaprenyl phosphate + UDP-N-acetylmuramoyl-L-alanyl-D-glutamyl-meso-2,6-diaminopimeloyl-D-alanyl-D-alanine => Undecaprenyl-diphospho-N-acetylmuramoyl-L-alanyl-D-glutamyl-meso-2,6-diaminopimeloyl-D-alanyl-D-alanine + UMP | cytosol | 2.7.8.13 | WP_079538182.1 | -
UAGPT3: UDP-N-acetylglucosamine-N-acetylmuramyl-(pentapeptide)pyrophosphoryl-undecaprenol N-acetylglucosamine transferase | UDP-N-acetyl-D-glucosamine + Undecaprenyl-diphospho-N-acetylmuramoyl-L-alanyl-D-glutamyl-meso-2,6-diaminopimeloyl-D-alanyl-D-alanine => H+ + Undecaprenyl-diphospho-N-acetylmuramoyl-(N-acetylglucosamine)-L-ala-D-glu-meso-2,6-diaminopimeloyl-D-ala-D-ala + UDP | cytosol | 2.4.1.227 | WP_079538179.1 | -
ETHAAL: Ethanolamine ammonia-lyase | Ethanolamine => Acetaldehyde + Ammonium | cytosol | 4.3.1.7 | WP_079537466.1 and WP_079537468.1 | -
FACOAL100t2pp: Fatty-acid-CoA ligase (decanoate transport via vectoral Co-A coupling) | ATP [cytosol] + Coenzyme A [cytosol] + Decanoate (n-C10:0) [periplasm] + H+ [periplasm] => AMP [cytosol] + Decanoyl-CoA (n-C10:0CoA) [cytosol] + H+ [cytosol] + Diphosphate [cytosol] | several | - | WP_079537218.1 or WP_079537497.1 or WP_079537501.1 or WP_079539672.1 or WP_079541533.1 or WP_079542142.1 or WP_079542445.1 or WP_079544333.1 | -
FACOAE100: Fatty-acid-CoA thioesterase (decanoate) | Decanoyl-CoA (n-C10:0CoA) + H2O => Coenzyme A + Decanoate (n-C10:0) + H+ | cytosol | 3.1.2.2 | WP_079540518.1 | -
FACOAL120t2pp: Fatty-acid-CoA ligase (dodecanoate transport via vectoral Co-A coupling) | ATP [cytosol] + Coenzyme A [cytosol] + Dodecanoate (n-C12:0) [periplasm] + H+ [periplasm] => AMP [cytosol] + Dodecanoyl-CoA (n-C12:0CoA) [cytosol] + H+ [cytosol] + Diphosphate [cytosol] | several | - | WP_079537218.1 or WP_079537497.1 or WP_079537501.1 or WP_079539672.1 or WP_079541533.1 or WP_079542142.1 or WP_079542445.1 or WP_079544333.1 | -
FACOAE120: Fatty-acid-CoA thioesterase (dodecanoate) | Dodecanoyl-CoA (n-C12:0CoA) + H2O => Coenzyme A + Dodecanoate (n-C12:0) + H+ | cytosol | 3.1.2.2 | WP_079540518.1 | -
FACOAL140t2pp: Fatty-acid-CoA ligase (tetradecanoate transport via vectoral Co-A coupling) | ATP [cytosol] + Coenzyme A [cytosol] + H+ [periplasm] + Tetradecanoate (n-C14:0) [periplasm] => AMP [cytosol] + H+ [cytosol] + Diphosphate [cytosol] + Tetradecanoyl-CoA (n-C14:0CoA) [cytosol] | several | - | WP_079537218.1 or WP_079537497.1 or WP_079537501.1 or WP_079539672.1 or WP_079541533.1 or WP_079542142.1 or WP_079542445.1 or WP_079544333.1 | -
FACOAE140: Fatty-acid-CoA thioesterase (tetradecanoate) | H2O + Tetradecanoyl-CoA (n-C14:0CoA) => Coenzyme A + H+ + Tetradecanoate (n-C14:0) | cytosol | 3.1.2.2 | WP_079540518.1 or WP_079542873.1 | -
FACOAL141t2pp: Fatty-acid-CoA ligase (tetradecenoate transport via vectoral Co-A coupling) | ATP [cytosol] + Coenzyme A [cytosol] + H+ [periplasm] + Tetradecenoate (n-C14:1) [periplasm] => AMP [cytosol] + H+ [cytosol] + Diphosphate [cytosol] + Tetradecenoyl-CoA (n-C14:1CoA) [cytosol] | several | - | WP_079537218.1 or WP_079537497.1 or WP_079537501.1 or WP_079539672.1 or WP_079541533.1 or WP_079542142.1 or WP_079542445.1 | -
FACOAE141: Fatty-acid-CoA thioesterase (tetradecenoate) | H2O + Tetradecenoyl-CoA (n-C14:1CoA) => Coenzyme A + H+ + Tetradecenoate (n-C14:1) | cytosol | - | WP_079540518.1 | -
FACOAL160t2pp: Fatty-acid-CoA ligase (hexadecanoate transport via vectoral Co-A coupling) | ATP [cytosol] + Coenzyme A [cytosol] + H+ [periplasm] + Hexadecanoate (n-C16:0) [periplasm] => AMP [cytosol] + H+ [cytosol] + Palmitoyl-CoA (n-C16:0CoA) [cytosol] + Diphosphate [cytosol] | several | - | WP_079537218.1 or WP_079537497.1 or WP_079537501.1 or WP_079539672.1 or WP_079541533.1 or WP_079542142.1 or WP_079542445.1 or WP_079544333.1 | -
FACOAE160: Fatty-acid-CoA thioesterase (hexadecanoate) | H2O + Palmitoyl-CoA (n-C16:0CoA) => Coenzyme A + H+ + Hexadecanoate (n-C16:0) | cytosol | 3.1.2.22 | WP_079540518.1 or WP_079542873.1 | -
FACOAL161t2pp: Fatty-acid-CoA ligase (hexadecenoate transport via vectoral Co-A coupling) | ATP [cytosol] + Coenzyme A [cytosol] + H+ [periplasm] + Hexadecenoate (n-C16:1) [periplasm] => AMP [cytosol] + H+ [cytosol] + Hexadecenoyl-CoA (n-C16:1CoA) [cytosol] + Diphosphate [cytosol] | several | - | WP_079537218.1 or WP_079537497.1 or WP_079537501.1 or WP_079539672.1 or WP_079541533.1 or WP_079542142.1 or WP_079542445.1 | -
FACOAE161: Fatty-acid-CoA thioesterase (hexadecenoate) | H2O + Hexadecenoyl-CoA (n-C16:1CoA) => Coenzyme A + H+ + Hexadecenoate (n-C16:1) | cytosol | - | WP_079540518.1 or WP_079542873.1 | -
FACOAL180t2pp: Fatty-acid-CoA ligase (octadecanoate transport via vectoral Co-A coupling) | ATP [cytosol] + Coenzyme A [cytosol] + H+ [periplasm] + Octadecanoate (n-C18:0) [periplasm] => AMP [cytosol] + H+ [cytosol] + Diphosphate [cytosol] + Stearoyl-CoA (n-C18:0CoA) [cytosol] | several | - | WP_079537218.1 or WP_079537497.1 or WP_079537501.1 or WP_079539672.1 or WP_079541533.1 or WP_079542142.1 or WP_079542445.1 | -
FACOAE180: Fatty-acid-CoA thioesterase (octadecanoate) | H2O + Stearoyl-CoA (n-C18:0CoA) => Coenzyme A + H+ + Octadecanoate (n-C18:0) | cytosol | 3.1.2.2 | WP_079540518.1 | -
FACOAL181t2pp: Fatty-acid-CoA ligase (octadecenoate transport via vectoral Co-A coupling) | ATP [cytosol] + Coenzyme A [cytosol] + H+ [periplasm] + Octadecenoate (n-C18:1) [periplasm] => AMP [cytosol] + H+ [cytosol] + Octadecenoyl-CoA (n-C18:1CoA) [cytosol] + Diphosphate [cytosol] | several | - | WP_079537218.1 or WP_079537497.1 or WP_079537501.1 or WP_079539672.1 or WP_079541533.1 or WP_079542142.1 or WP_079542445.1 | -
FACOAE181: Fatty-acid-CoA thioesterase (octadecenoate) | H2O + Octadecenoyl-CoA (n-C18:1CoA) => Coenzyme A + H+ + Octadecenoate (n-C18:1) | cytosol | - | WP_079540518.1 | -
FACOAL60t2pp: Fatty-acid-CoA ligase (hexanoate transport via vectoral Co-A coupling) | ATP [cytosol] + Coenzyme A [cytosol] + H+ [periplasm] + Hexanoate (n-C6:0) [periplasm] => AMP [cytosol] + H+ [cytosol] + Hexanoyl-CoA (n-C6:0CoA) [cytosol] + Diphosphate [cytosol] | several | - | WP_079537218.1 or WP_079537497.1 or WP_079537501.1 or WP_079539672.1 or WP_079541533.1 or WP_079542142.1 or WP_079542445.1 or WP_079544333.1 | -
FACOAE60: Fatty-acid-CoA thioesterase (hexanoate) | H2O + Hexanoyl-CoA (n-C6:0CoA) => Coenzyme A + H+ + Hexanoate (n-C6:0) | cytosol | - | WP_079540518.1 | -
FACOAL80t2pp: Fatty-acid-CoA ligase (octanoate transport via vectoral Co-A coupling) | ATP [cytosol] + Coenzyme A [cytosol] + H+ [periplasm] + Octanoate (n-C8:0) [periplasm] => AMP [cytosol] + H+ [cytosol] + Octanoyl-CoA (n-C8:0CoA) [cytosol] + Diphosphate [cytosol] | several | - | WP_079537218.1 or WP_079537497.1 or WP_079537501.1 or WP_079539672.1 or WP_079541533.1 or WP_079542142.1 or WP_079542445.1 or WP_079544333.1 | -
FACOAE80: Fatty-acid-CoA thioesterase (octanoate) | H2O + Octanoyl-CoA (n-C8:0CoA) => Coenzyme A + H+ + Octanoate (n-C8:0) | cytosol | - | WP_079540518.1 | -
G1PACT: Glucosamine-1-phosphate N-acetyltransferase | Acetyl-CoA + D-Glucosamine 1-phosphate => N-Acetyl-D-glucosamine 1-phosphate + Coenzyme A + H+ | cytosol | 2.3.1.157 | WP_079544482.1 | -
UAGDP: UDP-N-acetylglucosamine diphosphorylase | N-Acetyl-D-glucosamine 1-phosphate + H+ + UTP => Diphosphate + UDP-N-acetyl-D-glucosamine | cytosol | 2.7.7.23 | WP_079544482.1 | -
UAGCVT: UDP-N-acetylglucosamine 1-carboxyvinyltransferase | Phosphoenolpyruvate + UDP-N-acetyl-D-glucosamine => Phosphate + UDP-N-acetyl-3-O-(1-carboxyvinyl)-D-glucosamine | cytosol | 2.5.1.7 | WP_079542012.1 | -
UAPGR: UDP-N-acetylenolpyruvoylglucosamine reductase | H+ + Nicotinamide adenine dinucleotide phosphate - reduced + UDP-N-acetyl-3-O-(1-carboxyvinyl)-D-glucosamine => Nicotinamide adenine dinucleotide phosphate + UDP-N-acetylmuramate | cytosol | 1.3.1.98 | WP_079538176.1 | -
UAMAS: UDP-N-acetylmuramoyl-L-alanine synthetase | L-Alanine + ATP + UDP-N-acetylmuramate => ADP + H+ + Phosphate + UDP-N-acetylmuramoyl-L-alanine | cytosol | 6.3.2.8 | WP_079538178.1 | -
UAMAGS: UDP-N-acetylmuramoyl-L-alanyl-D-glutamate synthetase | ATP + D-Glutamate + UDP-N-acetylmuramoyl-L-alanine => ADP + H+ + Phosphate + UDP-N-acetylmuramoyl-L-alanyl-D-glutamate | cytosol | 6.3.2.9 | WP_079538181.1 | -
UAAGDS: UDP-N-acetylmuramoyl-L-alanyl-D-glutamyl-meso-2,6-diaminopimelate synthetase | Meso-2,6-Diaminoheptanedioate + ATP + UDP-N-acetylmuramoyl-L-alanyl-D-glutamate => ADP + H+ + Phosphate + UDP-N-acetylmuramoyl-L-alanyl-D-gamma-glutamyl-meso-2,6-diaminopimelate | cytosol | 6.3.2.13 | WP_079538184.1 | -
G1PCTYT: Alpha-D-glucose cytidylyltransferase | CTP + D-Glucose 1-phosphate + H+ <=> Diphosphate + CDP-glucose | cytosol | 2.7.7.33 | WP_079543346.1 | -
CDPGLC46DH: CDP glucose 4 6 dehydratase | CDP-glucose => H2O + CDP-4-dehydro-6-deoxy-D-glucose | cytosol | 4.2.1.45 | - | -
CDP4D6DGLCRx: CDP 4 dehydro 6 deoxyglucose reductase | H+ + Nicotinamide adenine dinucleotide - reduced + CDP-4-dehydro-6-deoxy-D-glucose => H2O + Nicotinamide adenine dinucleotide + CDP-4-dehydro-3-6-dideoxy-D-glucose | cytosol | - | - | -
CDPABEQS: CDP abequose synthase | H+ + Nicotinamide adenine dinucleotide - reduced + CDP-4-dehydro-3-6-dideoxy-D-glucose => Nicotinamide adenine dinucleotide + CDP-abequose | cytosol | - | - | -
G1PTT: Glucose-1-phosphate thymidylyltransferase | DTTP + D-Glucose 1-phosphate + H+ => DTDPglucose + Diphosphate | cytosol | 2.7.7.24 | WP_079543289.1 or WP_079543346.1 | -
TDPGDH: DTDPglucose 4,6-dehydratase | DTDPglucose => DTDP-4-dehydro-6-deoxy-D-glucose + H2O | cytosol | 4.2.1.46 | WP_079537010.1 or WP_079537094.1 or WP_079537283.1 or WP_079543295.1 | -
TDPDRE: DTDP-4-dehydrorhamnose 3,5-epimerase | DTDP-4-dehydro-6-deoxy-D-glucose => DTDP-4-dehydro-6-deoxy-L-mannose | cytosol | 5.1.3.13 | WP_079543354.1 | -
TDPDRR: DTDP-4-dehydrorhamnose reductase | DTDP-4-dehydro-6-deoxy-L-mannose + H+ + Nicotinamide adenine dinucleotide phosphate - reduced => DTDP-L-rhamnose + Nicotinamide adenine dinucleotide phosphate | cytosol | 1.1.1.133 | - | -
GALUi: UTP-glucose-1-phosphate uridylyltransferase (irreversible) | D-Glucose 1-phosphate + H+ + UTP => Diphosphate + UDPglucose | cytosol | 2.7.7.9 | WP_079538786.1 | -
UDPGD: UDPglucose 6-dehydrogenase | H2O + 2 Nicotinamide adenine dinucleotide + UDPglucose => 3 H+ + 2 Nicotinamide adenine dinucleotide - reduced + UDP-D-glucuronate | cytosol | 1.1.1.22 | WP_079539351.1 | -
GF6PTA: Glutamine-fructose-6-phosphate transaminase | D-Fructose 6-phosphate + L-Glutamine => D-Glucosamine 6-phosphate + L-Glutamate | cytosol | 2.6.1.16 | WP_079539187.1 or WP_079544484.1 | -
PGAMT: Phosphoglucosamine mutase | D-Glucosamine 1-phosphate <=> D-Glucosamine 6-phosphate | cytosol | 5.4.2.10 | WP_079542711.1 or WP_079542752.1 or WP_079545027.1 | -
GLUR: Glutamate racemase | D-Glutamate <=> L-Glutamate | cytosol | 5.1.1.3 | WP_079543594.1 | -
MDDCP1ex: Murein D,D-carboxypeptidase (murein5px4p) (periplasm) | H2O + Two disacharide linked murein units, pentapeptide crosslinked tetrapeptide (A2pm->D-ala) (middle of chain) => D-Alanine + Two disacharide linked murein units, tetrapeptide corsslinked tetrapeptide (A2pm->D-ala) (middle of chain) | extracellular space | 3.4.16.4 | WP_079544067.1 | -
MDDCP2ex: Murein D,D-carboxypeptidase (murein5px4px4p) (periplasm) | H2O + Three disacharide linked murein units (pentapeptide crosslinked tetrapeptide (A2pm->D-ala) tetrapeptide corsslinked tetrapeptide (A2pm->D-ala)) (middle of chain) => D-Alanine + Three disacharide linked murein units (tetrapeptide crosslinked tetrapeptide (A2pm->D-ala) & tetrapeptide corsslinked tetrapeptide (A2pm->D-ala)) (middle of chain) | extracellular space | 3.4.16.4 | WP_079544067.1 | -
MDDCP3ex: Murein D,D-carboxypeptidase (murein5p5p) (periplasm) | H2O + Two linked disacharide pentapeptide murein units (uncrosslinked, middle of chain) => D-Alanine + Two linked disacharide pentapeptide and tetrapeptide murein units (uncrosslinked, middle of chain) | extracellular space | 3.4.16.4 | WP_079544067.1 | -
MDDCP4ex: Murein D,D-carboxypeptidase (murein5p4p) (periplasm) | H2O + Two linked disacharide pentapeptide and tetrapeptide murein units (uncrosslinked, middle of chain) => D-Alanine + Two linked disacharide tetrapeptide murein units (uncrosslinked, middle of chain) | extracellular space | 3.4.16.4 | WP_079544067.1 | -
MDDCP5ex: Murein D,D-carboxypeptidase (murein5p3p) (periplasm) | H2O + Two linked disacharide pentapeptide and tripeptide murein units (uncrosslinked, middle of chain) => D-Alanine + Two linked disacharide tetrapeptide and tripeptide murein units (uncrosslinked, middle of chain) | extracellular space | 3.4.16.4 | WP_079544067.1 | -
MI1PP: Myo-inositol 1-phosphatase | H2O + 1D-myo-Inositol 1-phosphate => Myo-Inositol + Phosphate | cytosol | 3.1.3.25 | WP_079538739.1 or WP_079542504.1 | -
OACT: O-antigen Acetyl-Transferase | Acetyl-CoA + Undecaprenyl diphosphate galactose-rhamnose-mannose-abequose => Coenzyme A + Undecaprenyl diphosphate galactose-rhamnose-mannose-abequose-acetyl | cytosol | - | - | -
UDCPDP: Undecaprenyl-diphosphatase | H2O + Undecaprenyl diphosphate => H+ + Phosphate + Undecaprenyl phosphate | cytosol | - | WP_079541002.1 or WP_079545096.1 | -
UPLA4NT: Undecaprenyl phosphate 4-amino-4-deoxy L-arabinose synthase | Undecaprenyl phosphate + Uridine 5''-diphospho-{beta}-4-deoxy-4-amino-L-arabinose => Undecaprenyl phosphate-4-amino-4-deoxy-L-arabinose + UDP | cytosol | - | WP_079536063.1 or WP_079539557.1 or WP_079542612.1 | -
GDPMNH: GDP-mannose mannosyl hydrolase | GDP-D-mannose + H2O => GDP + H+ + D-Mannose | cytosol | - | WP_079542972.1 | -
GDPMNP: GDP-mannose phyrophosphatase | GDP-D-mannose + H2O => GMP + 2 H+ + D-Mannose 1-phosphate | cytosol | 3.6.1.21 | WP_079542976.1 | -
MAN1PT2: Mannose-1-phosphate guanylyltransferase (GDP) | GDP + H+ + D-Mannose 1-phosphate => GDP-D-mannose + Phosphate | cytosol | 2.7.7.22 | WP_079543392.1 | -